A KEGG organism pathway
Organism: Zootoca vivipara (common lizard) (Eukaryotes > Animals > Reptiles > Squamata)
The steps and any description are KEGG's general ones. This genome's genes are matched to them by orthology.

[Reaction sequence 1]
(1) L-Ornithine <=> L-Glutamate 5-semialdehyde. L-Ornithine + 2-Oxoglutarate <=> L-Glutamate 5-semialdehyde + L-Glutamate (R00667, EC 2.6.1.13). Catalysed by ornithine--oxo-acid transaminase: OAT (118096303).
(2) L-Glutamate 5-semialdehyde <=> (S)-1-Pyrroline-5-carboxylate. L-Glutamate 5-semialdehyde <=> (S)-1-Pyrroline-5-carboxylate + H2O (R03314). Non-enzymatic.
(3) (S)-1-Pyrroline-5-carboxylate <=> L-Proline. L-Proline + NAD+ <=> (S)-1-Pyrroline-5-carboxylate + NADH + H+ (R01248, EC 1.5.1.2). Catalysed by pyrroline-5-carboxylate reductase: PYCR1 (118079756), PYCR3 (118090341). Alternatively: L-Proline + NADP+ <=> (S)-1-Pyrroline-5-carboxylate + NADPH + H+ (R01251, EC 1.5.1.2). Catalysed by pyrroline-5-carboxylate reductase: PYCR1, PYCR3.
(4) L-Proline => (S)-1-Pyrroline-5-carboxylate. L-Proline + Quinone <=> (S)-1-Pyrroline-5-carboxylate + Hydroquinone (R01253, EC 1.5.5.2). Catalysed by proline dehydrogenase: PRODH (118075916).

[Reaction sequence 2]
(1) L-Arginine <=> Guanidinoacetate. L-Arginine + Glycine <=> L-Ornithine + Guanidinoacetate (R00565, EC 2.1.4.1). Catalysed by glycine amidinotransferase: GATM (118093110).
(2) Guanidinoacetate => Creatine. S-Adenosyl-L-methionine + Guanidinoacetate <=> S-Adenosyl-L-homocysteine + Creatine (R01883, EC 2.1.1.2). Catalysed by guanidinoacetate N-methyltransferase: GAMT (118087963).
(3) Creatine => Phosphocreatine. ATP + Creatine <=> ADP + Phosphocreatine (R01881, EC 2.7.3.2). Catalysed by creatine kinase: CKMT2 (118076766), CKB (118080299), 118092534, CKMT1A (118093155); creatine kinase M-type: CKM (118086274).
(4) Phosphocreatine => Creatinine. Phosphocreatine <=> Creatinine + Orthophosphate (R07420). Non-enzymatic.

[Reaction sequence 3]
(1) L-Glutamate => L-Glutamyl 5-phosphate. ATP + L-Glutamate <=> ADP + L-Glutamyl 5-phosphate (R00239, EC 2.7.2.11). Catalysed by delta-1-pyrroline-5-carboxylate synthetase: 118079181, ALDH18A1 (118093735).
(2) L-Glutamyl 5-phosphate => L-Glutamate 5-semialdehyde. L-Glutamate 5-semialdehyde + Orthophosphate + NADP+ <=> L-Glutamyl 5-phosphate + NADPH + H+ (R03313, EC 1.2.1.41). Catalysed by delta-1-pyrroline-5-carboxylate synthetase: 118079181, ALDH18A1.
(3) L-Glutamate 5-semialdehyde <=> (S)-1-Pyrroline-5-carboxylate. L-Glutamate 5-semialdehyde <=> (S)-1-Pyrroline-5-carboxylate + H2O (R03314). Non-enzymatic.
(4) (S)-1-Pyrroline-5-carboxylate <=> L-Proline. Reaction R01251 (PYCR1, PYCR3), as in step 3 of reaction sequence 1.

[Reaction sequence 4]
(1) L-Arginine => L-Ornithine. L-Arginine + H2O <=> L-Ornithine + Urea (R00551, EC 3.5.3.1). Catalysed by arginase: ARG2 (118084340).
(2) L-Ornithine => Putrescine. L-Ornithine <=> Putrescine + CO2 (R00670, EC 4.1.1.17). Catalysed by ornithine decarboxylase: ODC1 (118082389).

[Reaction sequence 5 (genes listed for only part of it)]
(1) Putrescine => N-Acetylputrescine. Reaction R01156. No gene is listed for this step.
(2) N-Acetylputrescine => N4-Acetylaminobutanal. N-Acetylputrescine + H2O + Oxygen <=> N4-Acetylaminobutanal + Ammonia + Hydrogen peroxide (R04025, EC 1.4.3.4). Catalysed by monoamine oxidase: 118084785, 118084786.
(3) N4-Acetylaminobutanal => 4-Acetamidobutanoate. N4-Acetylaminobutanal + NAD+ + H2O <=> 4-Acetamidobutanoate + NADH + H+ (R05050, EC 1.2.1.3). Catalysed by aldehyde dehydrogenase (NAD+): ALDH2 (118086996), ALDH16A1 (118094181), ALDH3A2 (118096767); aldehyde dehydrogenase family 9 member A1: ALDH9A1 (118078513); aldehyde dehydrogenase family 7 member A1: ALDH7A1 (118076849).
(4) 4-Acetamidobutanoate => 4-Aminobutanoate. Reaction R01987. No gene is listed for this step.

[Reaction sequence 6 (genes listed for only part of it)]
(1) L-Arginine => Agmatine. L-Arginine <=> Agmatine + CO2 (R00566, EC 4.1.1.19). Catalysed by arginine decarboxylase: AZIN2 (118087761).
(2) Agmatine => Putrescine. Reaction R01157. No gene is listed for this step.
(3) New starting compound: S-Adenosyl-L-methionine => S-Adenosylmethioninamine. S-Adenosyl-L-methionine + H+ <=> S-Adenosylmethioninamine + CO2 (R00178, EC 4.1.1.50). Catalysed by S-adenosylmethionine decarboxylase: AMD1 (118082121).
(4) S-Adenosylmethioninamine + Putrescine => Spermidine. S-Adenosylmethioninamine + Putrescine <=> 5'-Methylthioadenosine + Spermidine (R01920, EC 2.5.1.16). Catalysed by spermidine synthase: SRM (118087847).

[Further reactions]
* L-Glutamate 5-semialdehyde => L-Glutamate. L-Glutamate 5-semialdehyde + NADP+ + H2O <=> L-Glutamate + NADPH + H+ (R13148, EC 1.2.1.88). Catalysed by 1-pyrroline-5-carboxylate dehydrogenase: ALDH4A1 (118087620).
* L-Arginine => L-Arginine phosphate. ATP + L-Arginine <=> ADP + L-Arginine phosphate (R00554, EC 2.7.3.3). Catalysed by arginine kinase: 118077736.
* L-Arginine => N(omega)-Hydroxyarginine. L-Arginine + Oxygen + NADPH + H+ <=> N(omega)-Hydroxyarginine + NADP+ + H2O (R00558, EC 1.14.13.39). Catalysed by nitric-oxide synthase, brain: NOS1 (118075983); nitric-oxide synthase, inducible: NOS2 (118097243); nitric-oxide synthase, endothelial: NOS3 (118092264).
* N(omega)-Hydroxyarginine => Nitric oxide. NADPH + 2 N(omega)-Hydroxyarginine + 2 Oxygen + H+ <=> NADP+ + 2 Nitric oxide + 2 L-Citrulline + 2 H2O (R00111, EC 1.14.13.39). Catalysed by nitric-oxide synthase, brain: NOS1; nitric-oxide synthase, inducible: NOS2; nitric-oxide synthase, endothelial: NOS3.
* 4-Guanidinobutanoate <=> 4-Aminobutanoate. 4-Guanidinobutanoate + H2O <=> 4-Aminobutanoate + Urea (R01990, EC 3.5.3.7). Catalysed by taurocyamine/4-guanidinobutanoate/3-guanidinopropanoate hydrolase: AGMAT (118086142).
* 4-Aminobutanoate => 4-Guanidinobutanoate. L-Arginine + 4-Aminobutanoate <=> L-Ornithine + 4-Guanidinobutanoate (R01989, EC 2.1.4.1). Catalysed by glycine amidinotransferase: GATM.
* 4-Aminobutanoate <=> Homocarnosine. ATP + L-Histidine + 4-Aminobutanoate <=> ADP + Orthophosphate + Homocarnosine (R01991, EC 6.3.2.11). Catalysed by carnosine synthase: CARNS1 (118090264).
* 4-Aminobutanoate => Homocarnosine. Homocarnosine + H2O <=> 4-Aminobutanoate + L-Histidine (R01992, EC 3.4.13.18, 3.4.13.20). Catalysed by beta-Ala-His dipeptidase: LOC118089897 (118089897), LOC118090242 (118090242); cytosolic nonspecific dipeptidase: CNDP2 (118089898).
* Putrescine => 4-Aminobutyraldehyde. Putrescine + Oxygen + H2O <=> 4-Aminobutyraldehyde + Ammonia + Hydrogen peroxide (R01151, EC 1.4.3.22). Catalysed by diamine oxidase: AOC1 (118092275).
* 4-Aminobutyraldehyde => 4-Aminobutanoate. 4-Aminobutyraldehyde + NADP+ + H2O <=> 4-Aminobutanoate + NADPH + H+ (R01986, EC 1.2.1.3). Catalysed by aldehyde dehydrogenase (NAD+): ALDH2, ALDH16A1, ALDH3A2; aldehyde dehydrogenase family 9 member A1: ALDH9A1; aldehyde dehydrogenase family 7 member A1: ALDH7A1.
* 4-Aminobutyraldehyde => 4-Aminobutanoate. 4-Aminobutyraldehyde + NAD+ + H2O <=> 4-Aminobutanoate + NADH + H+ (R02549, EC 1.2.1.3). Catalysed by aldehyde dehydrogenase (NAD+): ALDH2, ALDH16A1, ALDH3A2; aldehyde dehydrogenase family 9 member A1: ALDH9A1; aldehyde dehydrogenase family 7 member A1: ALDH7A1.
* Putrescine => N-Acetylputrescine. Acetyl-CoA + Putrescine <=> CoA + N-Acetylputrescine (R01154, EC 2.3.1.57). Catalysed by diamine N-acetyltransferase: SATL1 (118084294), SAT1 (118085445), 118094406, 118094407, 118094982, 118095759.
* S-Adenosylmethioninamine + Spermidine => Spermine. S-Adenosylmethioninamine + Spermidine <=> 5'-Methylthioadenosine + Spermine (R02869, EC 2.5.1.22). Catalysed by spermine synthase: SMS (118085468).
* Spermine => Spermidine. Spermine + Oxygen + H2O <=> Spermidine + 3-Aminopropanal + Hydrogen peroxide (R09076, EC 1.5.3.16). Catalysed by spermine oxidase: SMOX (118079047).
* L-Glutamate 5-semialdehyde => L-Glutamate. L-Glutamate 5-semialdehyde + NAD+ + H2O <=> L-Glutamate + NADH + H+ (R00245, EC 1.2.1.88). Catalysed by 1-pyrroline-5-carboxylate dehydrogenase: ALDH4A1.
* (S)-1-Pyrroline-5-carboxylate => L-Glutamate. (S)-1-Pyrroline-5-carboxylate + NAD+ + 2 H2O <=> L-Glutamate + NADH + H+ (R00707, EC 1.2.1.88). Catalysed by 1-pyrroline-5-carboxylate dehydrogenase: ALDH4A1.
* L-Proline => Hydroxyproline. L-Proline + 2-Oxoglutarate + Oxygen <=> Hydroxyproline + Succinate + CO2 (R01252, EC 1.14.11.2). Catalysed by prolyl 4-hydroxylase: P4HA2 (118080348), P4HA3 (118085054), P4HA1 (118096244).
* Hydroxyproline => L-1-Pyrroline-3-hydroxy-5-carboxylate. Hydroxyproline + Quinone <=> L-1-Pyrroline-3-hydroxy-5-carboxylate + Hydroquinone (R03295, EC 1.5.5.3). Catalysed by hydroxyproline dehydrogenase: PRODH2 (118095866).
* L-1-Pyrroline-3-hydroxy-5-carboxylate => Hydroxyproline. Hydroxyproline + NAD+ <=> L-1-Pyrroline-3-hydroxy-5-carboxylate + NADH + H+ (R03291, EC 1.5.1.2). Catalysed by pyrroline-5-carboxylate reductase: PYCR1, PYCR3.
* L-1-Pyrroline-3-hydroxy-5-carboxylate => Hydroxyproline. Hydroxyproline + NADP+ <=> L-1-Pyrroline-3-hydroxy-5-carboxylate + NADPH + H+ (R03293, EC 1.5.1.2). Catalysed by pyrroline-5-carboxylate reductase: PYCR1, PYCR3.
* L-4-Hydroxyglutamate semialdehyde => L-erythro-4-Hydroxyglutamate. L-erythro-4-Hydroxyglutamate + NADH + H+ <=> L-4-Hydroxyglutamate semialdehyde + NAD+ + H2O (R05051, EC 1.2.1.88). Catalysed by 1-pyrroline-5-carboxylate dehydrogenase: ALDH4A1.
* L-erythro-4-Hydroxyglutamate => (4R)-4-Hydroxy-2-oxoglutarate. L-erythro-4-Hydroxyglutamate + 2-Oxoglutarate <=> (4R)-4-Hydroxy-2-oxoglutarate + L-Glutamate (R05052, EC 2.6.1.1). Catalysed by aspartate aminotransferase, cytoplasmic: GOT1 (118093813), GOT1L1 (118097315); aspartate aminotransferase, mitochondrial: GOT2 (118087391).
* (4R)-4-Hydroxy-2-oxoglutarate => Glyoxylate + Pyruvate. (4R)-4-Hydroxy-2-oxoglutarate <=> Pyruvate + Glyoxylate (R00471, EC 4.1.3.16). Catalysed by 4-hydroxy-2-oxoglutarate aldolase: HOGA1 (118093538).
* L-1-Pyrroline-3-hydroxy-5-carboxylate => L-erythro-4-Hydroxyglutamate. L-1-Pyrroline-3-hydroxy-5-carboxylate + NAD+ + 2 H2O <=> L-erythro-4-Hydroxyglutamate + NADH + H+ (R04444, EC 1.2.1.88). Catalysed by 1-pyrroline-5-carboxylate dehydrogenase: ALDH4A1.
* L-1-Pyrroline-3-hydroxy-5-carboxylate => L-erythro-4-Hydroxyglutamate. L-1-Pyrroline-3-hydroxy-5-carboxylate + NADP+ + 2 H2O <=> L-erythro-4-Hydroxyglutamate + NADPH + H+ (R04445, EC 1.2.1.88). Catalysed by 1-pyrroline-5-carboxylate dehydrogenase: ALDH4A1.
* D-Proline => 1-Pyrroline-2-carboxylate. D-Proline + Oxygen <=> 1-Pyrroline-2-carboxylate + Hydrogen peroxide (R02894, EC 1.4.3.3). Catalysed by D-amino-acid oxidase: DAO (118095871).
* Peptide => L-Proline. Peptide + H2O <=> L-Proline + Peptide (R00135, EC 3.4.11.5). Catalysed by cytosol aminopeptidase: LAP3 (118094308).
* trans-3-Hydroxy-L-proline => 1-Pyrroline-2-carboxylate. trans-3-Hydroxy-L-proline <=> 1-Pyrroline-2-carboxylate + H2O (R04374, EC 4.2.1.77). Catalysed by trans-L-3-hydroxyproline dehydratase: L3HYPDH (118079650).

The pathway described above: Arginine and proline metabolism - Zootoca vivipara (common lizard)
KEGG pathway zvi00330
Class: Metabolism > Amino acid metabolism

[Modules complete in this genome]
* Polyamine biosynthesis, arginine => ornithine => putrescine (M00134)
* GABA biosynthesis, eukaryotes, putrescine => GABA (M00135)
* Creatine pathway (M00047)
* Proline biosynthesis, glutamate => proline (M00015)
* Proline degradation, proline => glutamate (M00970)
* Proline metabolism (M00972)
